Lipid IV(A) biosynthesis in Bradyrhizobium jicamae

Class: Glycolipid biosynthesis. Proteins placed by automatic annotation (unreviewed entries).

Sub-pathway: lipid IV(A) from (3R)-3-hydroxytetradecanoyl-[acyl-carrier-protein] and UDP-N-acetyl-alpha-D-glucosamine
Step 2 of 6: UDP-3-O-acyl-N-acetylglucosamine deacetylase (EC 3.5.1.108). Genes: lpxC (CQ12_25870, A0A0R3L6A0)
  a UDP-3-O-[(3R)-3-hydroxyacyl]-N-acetyl-alpha-D-glucosamine + H2O = a UDP-3-O-[(3R)-3-hydroxyacyl]-alpha-D-glucosamine + acetate [RHEA:67816]
Step 6 of 6: tetraacyldisaccharide 4'-kinase (EC 2.7.1.130). Genes: lpxK (CQ12_38585, A0A0R3LMY8)
  a lipid A disaccharide + ATP = a lipid IVA + ADP + H(+) [RHEA:67840]
